Respiration in Oceanobacillus caeni HM6
Subsystem of AGORA2 Oceanobacillus caeni HM6, a genome-scale metabolic model of Oceanobacillus caeni HM6, version 2.01. It holds 13 reactions and 32 genes.
Reactions are grouped by the subsystem they have in other AGORA2 strains.

- ADP [cytoplasm] + 4 H+ [extracellular] + phosphate [cytoplasm] -> ATP [cytoplasm] + H2O [cytoplasm] + 3 H+ [cytoplasm]. ATP synthase (four protons for one ATP) (EC 3.6.3.14), encoded by unknown genes and AFL42_RS06795 and unknown gene and AFL42_RS06790 and AFL42_RS06800 and AFL42_RS06805 and AFL42_RS06830 and unknown gene.
- 2 H+ [cytoplasm] + 0.5 O2 [cytoplasm] + Ubiquinol-8 [cytoplasm] -> H2O [cytoplasm] + 2 H+ [extracellular] + Ubiquinone-8 [cytoplasm]. cytochrome oxidase bd (ubiquinol-8: 2 protons) (EC 1.10.3.14), encoded by (unknown gene and AFL42_RS02230) or (unknown gene and AFL42_RS00090 and unknown gene and AFL42_RS00085 and unknown genes.
- 4 H+ [cytoplasm] + Menaquinol 7 [cytoplasm] + 0.5 O2 [cytoplasm] -> H2O [cytoplasm] + 4 H+ [extracellular] + Menaquinone 7 [cytoplasm]. menaquinol oxidase (7:2 protons) (EC 1.10.3.12), encoded by AFL42_RS08270 and AFL42_RS08275 and AFL42_RS08280 and AFL42_RS08285.
- 2 Ferricytochrome c [cytoplasm] + H+ [cytoplasm] + Menaquinol 7 [cytoplasm] <-> 2 Ferrocytochrome C [cytoplasm] + 3 H+ [extracellular] + Menaquinone 7 [cytoplasm]. Cytochrome-c reductase (menaquinol 7: 3 protons) (EC 1.10.2.2), encoded by AFL42_RS07540 and AFL42_RS07545 and AFL42_RS07550.
- 2 Ferrocytochrome C + 2 H+ + 0.5 O2 -> 2 Ferricytochrome c + H2O in the cytoplasm. cytochrome-c oxidase (2 protons) (EC 1.9.3.1), encoded by AFL42_RS11145 or AFL42_RS11160 or AFL42_RS11150 or AFL42_RS11155.
- 2 Ferrocytochrome C [cytoplasm] + 6 H+ [cytoplasm] + 0.5 O2 [cytoplasm] -> 2 Ferricytochrome c [cytoplasm] + H2O [cytoplasm] + 4 H+ [extracellular]. cytochrome-c oxidase (H+/e- = 2) (EC 1.9.3.1), encoded by AFL42_RS11150 and AFL42_RS11145 and AFL42_RS11160 and AFL42_RS11155.
- Hydrogen [cytoplasm] + 2 H+ [cytoplasm] + Ubiquinone-8 [cytoplasm] -> 2 H+ [extracellular] + Ubiquinol-8 [cytoplasm]. hydrogenase (ubiquinone-8: 2 protons) (EC 1.12.99.6), encoded by unknown genes and AFL42_RS16090 and unknown genes.
- H+ + NADH + Ubiquinone-8 -> NAD+ + Ubiquinol-8 in the cytoplasm. NADH dehydrogenase (ubiquinone-8 ) (EC 1.6.5.3), encoded by AFL42_RS16100 or AFL42_RS13320 or AFL42_RS15190 or AFL42_RS05850 or AFL42_RS00845.
- 2-Demethylmenaquinone 8 + H+ + NADH -> 2-Demethylmenaquinol 8 + NAD+ in the cytoplasm. NADH dehydrogenase (demethylmenaquinone-8 & 0 protons) (EC 1.6.5.3), encoded by AFL42_RS13320 or AFL42_RS05850 or AFL42_RS00845 or AFL42_RS15190 or AFL42_RS16100.
- 2 H+ [cytoplasm] + Nitrate [cytoplasm] + Ubiquinol-8 [cytoplasm] -> H2O [cytoplasm] + 2 H+ [extracellular] + Nitrite [cytoplasm] + Ubiquinone-8 [cytoplasm]. Nitrate reductase (Ubiquinol-8) (EC 1.7.99.4), encoded by AFL42_RS08155 and (AFL42_RS08165 or AFL42_RS08140) and (AFL42_RS08135 or AFL42_RS08160) and (AFL42_RS08145 or AFL42_RS08170).
- 2 H+ [cytoplasm] + Menaquinol 8 [cytoplasm] + 0.5 O2 [cytoplasm] -> H2O [cytoplasm] + 2 H+ [extracellular] + Menaquinone 8 [cytoplasm]. cytochrome oxidase bd (menaquinol-8: 2 protons) (EC 1.10.3.12), encoded by AFL42_RS02230.
- H+ + Menaquinone 8 + NADH -> Menaquinol 8 + NAD+ in the cytoplasm. NADH dehydrogenase (menaquinone-8 & 0 protons) (EC 1.6.5.3), encoded by AFL42_RS16100 or AFL42_RS15190 or AFL42_RS00845 or AFL42_RS05850 or AFL42_RS13320.
- 2 H+ [cytoplasm] + Menaquinol 8 [cytoplasm] + Nitrate [cytoplasm] -> H2O [cytoplasm] + 2 H+ [extracellular] + Menaquinone 8 [cytoplasm] + Nitrite [cytoplasm]. Nitrate reductase (Menaquinol-8) (EC 1.7.99.4), encoded by (AFL42_RS08135 or AFL42_RS08160) and (AFL42_RS08170 or AFL42_RS08145) and AFL42_RS08155 and (AFL42_RS08165 or AFL42_RS08140).